A KEGG organism pathway
Organism: Ferrovum myxofaciens (Prokaryotes > Bacteria > Betaproteobacteria > Ferrovum)
Derived from the reference map by orthology, which does not show that the pathway is active here.

Reactions
- UDP-glucose <=> UDP-glucuronate. UDP-glucose + H2O + 2 NAD+ <=> UDP-glucuronate + 2 NADH + 2 H+ (R00286, EC 1.1.1.22). Catalysed by UDPglucose 6-dehydrogenase: HO273_02600.
- D-Glucose 1-phosphate => UDP-glucose. UTP + D-Glucose 1-phosphate <=> Diphosphate + UDP-glucose (R00289, EC 2.7.7.9). Catalysed by UTP--glucose-1-phosphate uridylyltransferase: galU (HO273_06900).
- D-Ribulose 5-phosphate <=> D-Xylulose 5-phosphate (R01529, EC 5.1.3.1). Catalysed by ribulose-phosphate 3-epimerase: rpe (HO273_05710).

This pathway is Pentose and glucuronate interconversions - Ferrovum myxofaciens.
KEGG pathway fmy00040
Class: Metabolism > Carbohydrate metabolism
